EMBL GEMs Chryseobacterium haifense DSM 19056, a genome-scale metabolic model of Chryseobacterium haifense DSM 19056: subsystems with one or two reactions
The model file names no subsystems; reactions are grouped by the subsystem or pathway that their identifiers have in BiGG, VMH, KEGG or MetaCyc, so a group may be only a fragment of its pathway.

Ubiquinone and other terpenoid-quinone biosynthesis
- 2-Oxoglutarate + H+ + Isochorismate -> 2-Succinyl-6-hydroxy-2,4-cyclohexadiene-1-carboxylate + CO2 + Pyruvate in the cytosol. 2 succinyl 6 hydroxy 2 4 cyclohexadiene 1 carboxylate synthase (EC 2.2.1.9, 2.5.1.64, 4.1.1.71), encoded by WP_031503555.1.

Benzoate degradation
- Coenzyme A + 3-Oxoadipyl-CoA -> Acetyl-CoA + Succinyl-CoA in the cytosol. 3-oxoadipyl-CoA thiolase (EC 2.3.1.174), encoded by WP_031502616.1.

Urea cycle and metabolism of amino groups
- 4-Aminobutanal + H2O + Nicotinamide adenine dinucleotide phosphate -> 4-Aminobutanoate + 2 H+ + Nicotinamide adenine dinucleotide phosphate - reduced in the cytosol. 4-Aminobutyraldehyde:NAD+ oxidoreductase (EC 1.2.1.3), encoded by WP_088264718.1.

Carbohydrate Metabolism
- (S)-2-Acetolactate + H+ -> CO2 + R Acetoin in the cytosol. Acetolactate decarboxylase (EC 4.1.1.5), encoded by WP_088264587.1.

Fatty Acid Degradation
- Crotonoyl-CoA + H+ + Nicotinamide adenine dinucleotide - reduced -> Butanoyl-CoA + Nicotinamide adenine dinucleotide in the cytosol. Acyl-CoA dehydrogenase (butanoyl-CoA) (EC 1.3.99.2), encoded by WP_031502265.1 or WP_031503932.1 or WP_088263696.1.
- H+ + Trans-Hex-2-enoyl-CoA + Nicotinamide adenine dinucleotide - reduced -> Hexanoyl-CoA (n-C6:0CoA) + Nicotinamide adenine dinucleotide in the cytosol. Acyl-CoA dehydrogenase (hexanoyl-CoA) (EC 1.3.1.44), encoded by WP_031502265.1.

Propanoate metabolism
- ATP + Coenzyme A + Propionate (n-C3:0) -> AMP + Propanoyl-CoA + Diphosphate in the cytosol. Acetyl-CoA synthase (propionate) (EC 6.2.1.17), encoded by WP_088264865.1.

Alternate Carbon, Butanediol Metabolism
- Coenzyme A + Nicotinamide adenine dinucleotide + R Acetoin -> Acetaldehyde + Acetyl-CoA + H+ + Nicotinamide adenine dinucleotide - reduced in the cytosol. Acetoin dehydrogenase, no gene assigned.

Nucleotides and nucleic acids
- ATP + Deoxycytidine -> ADP + DCMP + H+ in the cytosol. Deoxycytidine kinase (EC 2.7.1.145, 2.7.1.213, 2.7.1.74), encoded by WP_088264677.1.
- ATP + 2-(Formamido)-N1-(5-phospho-D-ribosyl)acetamidine -> ADP + 5-amino-1-(5-phospho-D-ribosyl)imidazole + H+ + Phosphate in the cytosol. Phosphoribosylaminoimidazole synthetase (EC 6.3.3.1), encoded by WP_031502446.1.

Nucleotides
- DAMP + DATP <-> 2 DADP in the cytosol. Adenylate kinase (d form), encoded by WP_031503469.1.
- ATP + H+ + Sulfate -> Adenosine 5'-phosphosulfate + Diphosphate in the cytosol. Sulfate adenylyltransferase (EC 2.7.7.4), encoded by WP_031501928.1 and WP_031501929.1.

Purine metabolism
- 5-Amino-1-(5-Phospho-D-ribosyl)imidazole-4-carboxamide + ATP + Formate -> ADP + 5-Formamido-1-(5-phospho-D-ribosyl)imidazole-4-carboxamide + Phosphate in the cytosol. AICART2 (EC 6.3.4.23), no gene assigned.
- ATP + Deoxyadenosine -> ADP + DAMP + H+ in the cytosol. Deoxyadenosine kinase (EC 2.7.1.76), encoded by WP_088264677.1.

IMP Biosynthesis
- 5-amino-1-(5-phospho-D-ribosyl)imidazole + CO2 <-> 5-amino-1-(5-phospho-D-ribosyl)imidazole-4-carboxylate + H+ in the cytosol. Phosphoribosylaminoimidazole carboxylase (EC 4.1.1.21), encoded by WP_031501744.1 and WP_088264402.1.

TCA cycle
- Nicotinamide adenine dinucleotide + Dihydrolipoamide -> H+ + Nicotinamide adenine dinucleotide - reduced + Lipoamide in the cytosol. Pyruvate dehydrogenase (dihydrolipoamide dehydrogenase) reversible (EC 1.8.1.4), encoded by WP_088264171.1 or WP_088264944.1.
- 2-Oxoglutarate + H+ + Lipoamide <-> CO2 + S Succinyldihydrolipoamide in the cytosol. Oxoglutarate dehydrogenase (lipoamide) (EC 1.2.4.2), encoded by WP_088263759.1.

Amino Acid Metabolism
- L-Alanine + H2O + Nicotinamide adenine dinucleotide -> H+ + Nicotinamide adenine dinucleotide - reduced + Ammonium + Pyruvate in the cytosol. L-alanine dehydrogenase (EC 1.4.1.1), encoded by WP_088264826.1.

Glycerolipid metabolism
- D-Glyceraldehyde + H+ + Nicotinamide adenine dinucleotide phosphate - reduced -> Glycerol + Nicotinamide adenine dinucleotide phosphate in the cytosol. Alcohol dehydrogenase  glycerol  NADP (EC 1.1.1.72), encoded by WP_031503706.1.
- D-Glyceraldehyde + H2O + Nicotinamide adenine dinucleotide -> (R)-Glycerate + 2 H+ + Nicotinamide adenine dinucleotide - reduced in the cytosol. D-Glyceraldehyde dehydrogenase (EC 1.2.1.3), encoded by WP_088263762.1 or WP_088264718.1.

Redox Metabolism
- Formaldehyde + H2O + Nicotinamide adenine dinucleotide -> Formate + 2 H+ + Nicotinamide adenine dinucleotide - reduced in the cytosol. Aldehyde dehydrogenase  formaldehyde  NAD (EC 1.2.1.46), encoded by WP_031501442.1.

Starch metabolism
- 199 H2O + Amylose (n=300 repeat units, alpha-1,4-glc) -> 100 D-Glucose + 100 Maltose in the extracellular space. Amylose hydrolysis by alpha-1,4-amylase, encoded by WP_088263563.1.

Phenylalanine, tyrosine and tryptophan biosynthesis
- Chorismate + Ammonium -> Anthranilate + H+ + H2O + Pyruvate in the cytosol. Anthranilate synthase 2 (EC 4.1.3.27), encoded by WP_031503088.1 and WP_031503090.1.

Cellulose Metabolism
- Phosphate + Cellobiose <-> D-Glucose 1-phosphate + D-Glucose in the cytosol. Cellobiose phosphorylase (EC 2.4.1.20), no gene assigned.

cyanophycin metabolism
- 2 H2O + Cyanophycin (multi-Larginyl-poli [L--aspartic acid]) polimer (n+2) -> L-Arginine + L-Aspartate + Cyanophycin (multi-Larginyl-poli [L--aspartic acid]) polimer (n) in the cytosol. Cyanophycinase, encoded by WP_088263671.1.
- L-Arginine + L-Aspartate + 2 ATP + Cyanophycin (multi-Larginyl-poli [L--aspartic acid]) polimer (n) -> 2 ADP + 2 H+ + 2 Phosphate + Cyanophycin (multi-Larginyl-poli [L--aspartic acid]) polimer (n+2) in the cytosol. Cyanophycin sinthetase, encoded by WP_031504090.1.

Membrane bioenergetics
- 4 H+ [cytosol] + 0.5 O2 [cytosol] + Menaquinol 7 [cytosol] -> H2O [cytosol] + 4 H+ [extracellular space] + Menaquinone 7 [cytosol]. Menauinol oxidase  72 protons, no gene assigned.
- H+ + Nicotinamide adenine dinucleotide - reduced + Menaquinone 7 -> Nicotinamide adenine dinucleotide + Menaquinol 7 in the cytosol. NADH dehydrogenase  Menaquinone 7  no proton, encoded by WP_088264338.1.

Folate biosynthesis
- Dihydroneopterin -> Glycolaldehyde + 2 Amino 4 hydroxy 6 hydroxymethyl 7 8 dihydropteridine in the cytosol. Dihydroneopterin aldolase, encoded by WP_031501405.1.

UTP/CTP de novo Synthesis
- (S)-Dihydroorotate + Menaquinone 6 <-> Orotate + Menaquinol 6 in the cytosol. DHORD3 (EC 1.3.3.1), encoded by WP_031501247.1.

Phenylacetyl-CoA pathway
- Coenzyme A + 2 H2O + 1,2-Dihydroxy-1,2-dihydrophenylacetyl-CoA -> (3S)-3-Hydroxyadipyl-CoA + Acetyl-CoA + H+ + H2 in the cytosol. 1,2-Dihydroxy-1,2-dihydrophenylacetyl-CoA Hydratase/Isomerase/Ketothiolase complex, encoded by WP_031501479.1 and WP_031501858.1 and WP_031502616.1.

Polyprenyl Metabolism
- Farnesyl diphosphate + 7 Isopentenyl diphosphate -> 7 Diphosphate + All trans Decaprenyl diphosphate in the cytosol. Decaprenyl synthase (EC 2.5.1.91), encoded by WP_088263504.1.
- Isopentenyl diphosphate + All trans Decaprenyl diphosphate -> Diphosphate + Undecaprenyl diphosphate in the cytosol. Undecaprenyl-diphosphate synthase, encoded by WP_088263504.1.

Fatty acid activation
- ATP + Coenzyme A + Hexadecanoate (n-C16:0) -> AMP + Palmitoyl-CoA (n-C16:0CoA) + Diphosphate in the cytosol. Fatty acid  CoA ligase  hexadecanoate (EC 6.2.1.3), encoded by WP_031502108.1 or WP_088264615.1.
- ATP + Coenzyme A + Hexadecenoate (n-C16:1) -> AMP + Hexadecenoyl-CoA (n-C16:1CoA) + Diphosphate in the cytosol. Fatty acid  CoA ligase  hexadecenoate, no gene assigned.

Energy Metabolism
- 2 Fe3+ [extracellular space] + Ubiquinol [cytosol] -> 2 Fe2+ [extracellular space] + 2 H+ [extracellular space] + Ubiquinone [cytosol]. Quinon:iron(III) oxidoreductase, no gene assigned.
- 3 H+ [cytosol] + Nicotinamide adenine dinucleotide - reduced [cytosol] + Ubiquinone [cytosol] -> Nicotinamide adenine dinucleotide [cytosol] + 2 H+ [extracellular space] + Ubiquinol [cytosol]. NADH dehydrogenase, encoded by WP_088264700.1.

Carbohydrates and related molecules
- H2O + Formamide -> Formate + Ammonium in the cytosol. FORAMD (EC 3.5.1.49), no gene assigned.

Central Metabolism
- Acetoacetate + Succinyl-CoA -> Acetoacetyl-CoA + Succinate in the cytosol. 3-oxoacid CoA-transferase (Succinyl-CoA: acetoacetate) (EC 2.8.3.5), encoded by WP_088264891.1 or WP_088264892.1 or (WP_088264891.1 and WP_088264892.1).
- Menaquinone 8 [cytosol] + Succinate [cytosol] + 2 H+ [periplasm] -> Fumarate [cytosol] + 2 H+ [cytosol] + Menaquinol 8 [cytosol]. Fumarate reductase / succinate dehydrogenase (irreversible) (periplasmic, membrane potential dissipating), encoded by WP_031501474.1 and WP_088263388.1 and WP_088263389.1.

Glycine, serine and threonine metabolism
- Glycine + H+ + Lipoylprotein -> CO2 + S Aminomethyldihydrolipoylprotein in the cytosol. Glycine-cleavage complex (EC 1.4.4.2), no gene assigned.

One carbon pool by folate
- 5,6,7,8-Tetrahydrofolate + S Aminomethyldihydrolipoylprotein -> 5,10-Methylenetetrahydrofolate + Ammonium + Dihydrolipolprotein in the cytosol. Glycine cleavage complex (EC 2.1.2.10), encoded by WP_031501434.1 or (WP_031501434.1 and WP_031502115.1).

Membrane Metabolism
- 5 L Glutamyl L alanine -> L-Alanine + 5-Oxoproline in the cytosol. GGLUCT2, no gene assigned.

Glyoxylate and dicarboxylate metabolism
- Glyoxylate + H2O + Nicotinamide adenine dinucleotide -> 2 H+ + Nicotinamide adenine dinucleotide - reduced + Oxalate in the cytosol. Glyoxylate oxidase, encoded by WP_088264718.1.

Glycogen Metabolism
- 1124 H2O + Glycogen (n=1500 repeat units) (glc alpha 1,4/6 glc) -> 750 D-Glucose + 375 Maltose in the extracellular space. Glycogen hydrolysis by samylases, encoded by WP_088263563.1.

Glutathione metabolism
- 2 Reduced glutathione + Hydrogen peroxide -> Oxidized glutathione + 2 H2O in the cytosol. Glutathione peridoxase (EC 1.11.1.9), encoded by WP_031503728.1.
- ATP + 2 H2O + 5-Oxoproline -> ADP + L-Glutamate + H+ + Phosphate in the cytosol. 5-Oxoproline amidohydrolase (ATP-hydrolysing) (ir) (EC 3.5.2.9), no gene assigned.

Other Amino Acid Metabolism
- L-Alanine + Reduced glutathione -> Cys-Gly + 5 L Glutamyl L alanine in the cytosol. G glutamyltransferase (EC 2.3.2.2), encoded by WP_031503989.1.

Butanoate metabolism
- CO2 + H2O <-> H+ + Bicarbonate in the cytosol. HCO3 equilibration reaction (EC 4.2.1.1), encoded by WP_031502767.1 or WP_031502769.1 or WP_031502773.1 (can also be spontaneous).

Terpenoid backbone biosynthesis
- Hydroxymethylglutaryl CoA -> Acetoacetate + Acetyl-CoA in the cytosol. Hydroxymethylglutaryl-CoA lyase (EC 4.1.3.4), encoded by WP_031501289.1.

Fatty acid synthesis
- Acetyl-CoA + 22 H+ + 8 Malonyl-CoA + 15 Nicotinamide adenine dinucleotide phosphate - reduced -> 8 CO2 + 9 Coenzyme A + 7 H2O + 15 Nicotinamide adenine dinucleotide phosphate + Octadecenoate (n-C18:1) in the cytosol. B-ketoacyl synthetase (n-C18:1), encoded by WP_031502992.1 and WP_031503154.1.
- Acetyl-CoA + 19 H+ + 7 Malonyl-CoA + 13 Nicotinamide adenine dinucleotide phosphate - reduced -> 7 CO2 + 8 Coenzyme A + 6 H2O + Hexadecenoate (n-C16:1) + 13 Nicotinamide adenine dinucleotide phosphate in the cytosol. B-ketoacyl synthetase (n-C16:1), encoded by WP_031502992.1 and WP_031503154.1.

Fatty acid elongation
- Acetyl-CoA + 20 H+ + 7 Malonyl-CoA + 14 Nicotinamide adenine dinucleotide phosphate - reduced -> 7 CO2 + 8 Coenzyme A + 6 H2O + Hexadecanoate (n-C16:0) + 14 Nicotinamide adenine dinucleotide phosphate in the cytosol. B-ketoacyl synthetase (palmitate, n-C16:0) (EC 2.3.1.85), encoded by WP_031502992.1 and WP_031503154.1.

Starch and sucrose metabolism
- H2O + Maltose -> 2 D-Glucose in the cytosol. Alpha glucosidase (EC 3.2.1.20), encoded by WP_088263933.1.

Fructose and mannose metabolism
- GTP + H+ + D-Mannose 1-phosphate -> GDP-D-mannose + Diphosphate in the cytosol. Mannose 1 phosphate guanylyltransferase (EC 2.7.7.13), encoded by WP_031501963.1.

1 2 Propanediol Catabolism
- Coenzyme A + Nicotinamide adenine dinucleotide + Propanal <-> H+ + Nicotinamide adenine dinucleotide - reduced + Propanoyl-CoA in the cytosol. Methylmalonate-semialdehyde dehydrogenase (propanol) (EC 1.2.1.87), no gene assigned.

Nicotinate and nicotinamide metabolism
- H+ + Nicotinate + 5-Phospho-alpha-D-ribose 1-diphosphate -> Nicotinate D-ribonucleotide + Diphosphate in the cytosol. NAPRTase (EC 2.4.2.11), encoded by WP_031502102.1.

Other
- H+ + Ammonia <-> Ammonium in the cytosol. Ammomnium proton dissociation, spontaneous (no gene).

Biomass and maintenance functions
- ATP + H2O -> ADP + H+ + Phosphate in the cytosol. Nucleoside-triphosphatase (ATP) (EC 3.6.4.9), encoded by WP_088263816.1 or WP_088264786.1 or WP_088264899.1.
- ATP + H2O -> ADP + H+ + Phosphate in the cytosol. ATP maintenance requirement (EC 3.6.1.15, 3.6.1.3, 3.6.1.5), spontaneous (no gene).

Nitrite metabolism
- Nitrate + Reduced thioredoxin -> H2O + Nitrite + Oxidized thioredoxin in the cytosol. NTRARz, encoded by WP_031501788.1.

Aromatic Acid Breakdown
- Phenylacetic acid [extracellular space] <-> Phenylacetic acid [periplasm]. Phenylacetic acid transport via outer membrane porin, encoded by WP_031502744.1.

Gluconeogenesis
- H+ + Pyruvate + Lipoamide -> CO2 + S-Acetyldihydrolipoamide in the cytosol. Pyruvate dehydrogenase (lipoamide) (EC 1.2.4.1), encoded by WP_088264880.1 or WP_088264944.1.
- Coenzyme A + S-Acetyldihydrolipoamide <-> Acetyl-CoA + Dihydrolipoamide in the cytosol. Pyruvate dehydrogenase (dihydrolipoamide) reversible (EC 2.3.1.12), no gene assigned.

Phenylalanine metabolism
- H2 + O2 + Phenylacetyl-CoA -> 1,2-Dihydroxy-1,2-dihydrophenylacetyl-CoA in the cytosol. Phenylacetyl-CoA oxygenase/reductase, encoded by (WP_031502944.1 and WP_031502947.1 and WP_031502994.1 and WP_031502998.1 and WP_034767116.1) or (WP_031502944.1 and WP_031502947.1 and WP_031502994.1 and WP_034767116.1 and WP_088263698.1).

Respiration
- ATP + Diphosphate -> ADP + Inorganic triphosphate in the cytosol. Polyphosphate kinase, encoded by WP_088263909.1 or WP_088264800.1.
- ATP + Phosphate -> ADP + Diphosphate in the cytosol. Polyphosphate kinase, encoded by WP_088263909.1 or WP_088264800.1.

Alternate Carbon source
- H2O + Raffinose -> D-Fructose + Melibiose in the periplasm. Raffinose hydrolase (EC 3.2.1.26), no gene assigned.

Aromatic Compound degradation
- 4 H+ + Succinyl-CoA + Benzoate <-> Succinate + Benzoyl-CoA in the cytosol. Succinyl:benzoate CoA transferase, encoded by WP_088264248.1.
- 4-Hydroxybenzoate + Succinyl-CoA <-> Succinate + 4 hydroxybenoyl CoA in the cytosol. Succinyl:4-hydroxybenzoate CoA transferase, encoded by WP_088264248.1.

Lipopolysaccharide biosynthesis
- DTDP-L-rhamnose + Nicotinamide adenine dinucleotide phosphate <-> DTDP-4-dehydro-6-deoxy-L-mannose + H+ + Nicotinamide adenine dinucleotide phosphate - reduced in the cytosol. DTDP-4-dehydrorhamnose reductase (EC 1.1.1.133), encoded by WP_088263520.1.

Cofactor and Prosthetic Group Metabolism
- Hydrogen peroxide + Reduced thioredoxin -> 2 H2O + Oxidized thioredoxin in the cytosol. Hydrogen peroxide reductase (thioredoxin) (EC 1.11.1.16), encoded by WP_031501253.1 and WP_031502343.1.